Pathway: Nicotinate and nicotinamide metabolism - Woeseia oceani
KEGG pathway woc00760
Organism: Woeseia oceani (Prokaryotes > Bacteria > other Gammaproteobacteria > Woeseia)
Projected from a reference pathway through KEGG orthologs, so not all of it need apply to this organism.
Class: Metabolism > Metabolism of cofactors and vitamins

[NAD biosynthesis, aspartate => quinolinate => NAD (module M00115, complete in this genome)]
1. L-Aspartate => Iminoaspartate. L-Aspartate + NAD+ <=> Iminoaspartate + NADH + H+ (R07410, EC 1.4.1.21). Catalysed by aspartate dehydrogenase: BA177_04350. Alternatively: L-Aspartate + NADP+ <=> Iminoaspartate + NADPH + H+ (R07407, EC 1.4.1.21). Catalysed by aspartate dehydrogenase: BA177_04350.
2. Iminoaspartate => Quinolinate. Quinolinate + 2 H2O + Orthophosphate <=> Iminoaspartate + Glycerone phosphate (R04292, EC 2.5.1.72). Catalysed by quinolinate synthase: BA177_04310.
3. Quinolinate => Nicotinate D-ribonucleotide. Nicotinate D-ribonucleotide + Diphosphate + CO2 <=> Quinolinate + 5-Phospho-alpha-D-ribose 1-diphosphate (R03348, EC 2.4.2.19). Catalysed by nicotinate-nucleotide pyrophosphorylase (carboxylating): BA177_11250.
4. Nicotinate D-ribonucleotide <=> Deamino-NAD+. ATP + Nicotinate D-ribonucleotide <=> Diphosphate + Deamino-NAD+ (R03005, EC 2.7.7.18). Catalysed by nicotinate-nucleotide adenylyltransferase: BA177_12970.
5. Deamino-NAD+ => NAD+. ATP + Deamino-NAD+ + Ammonia <=> AMP + Diphosphate + NAD+ (R00189, EC 6.3.1.5). Catalysed by NAD+ synthase: BA177_06790. Alternatively: ATP + Deamino-NAD+ + L-Glutamine + H2O <=> AMP + Diphosphate + NAD+ + L-Glutamate (R00257, EC 6.3.5.1). Catalysed by NAD+ synthase (glutamine-hydrolysing): BA177_14040.

[Further reactions]
* Succinate semialdehyde => Succinate. Succinate semialdehyde + NAD+ + H2O <=> Succinate + NADH + H+ (R00713, EC 1.2.1.16). Catalysed by succinate-semialdehyde dehydrogenase / glutarate-semialdehyde dehydrogenase: BA177_04340, gabD (BA177_04630), gabD (BA177_04740).
* Succinate semialdehyde => Succinate. Succinate semialdehyde + NADP+ + H2O <=> Succinate + NADPH + H+ (R00714, EC 1.2.1.16, 1.2.1.79). Catalysed by succinate-semialdehyde dehydrogenase / glutarate-semialdehyde dehydrogenase: BA177_04340, gabD.
* Nicotinate D-ribonucleotide => Nicotinate D-ribonucleoside. Nicotinate D-ribonucleotide + H2O <=> Nicotinate D-ribonucleoside + Orthophosphate (R03346, EC 3.1.3.5). Catalysed by 5'-nucleotidase: BA177_05150; 5'/3'-nucleotidase: BA177_07670; 5'-nucleotidase / UDP-sugar diphosphatase: BA177_15455.
* Nicotinate D-ribonucleoside <=> Nicotinate. Nicotinate D-ribonucleoside + Orthophosphate <=> Nicotinate + alpha-D-Ribose 1-phosphate + H+ (R02295, EC 2.4.2.1). Catalysed by purine-nucleoside phosphorylase: BA177_15430.
* Deamino-NAD+ => Nicotinate D-ribonucleotide. Deamino-NAD+ + H2O <=> AMP + Nicotinate D-ribonucleotide (R03004, EC 3.6.1.22, 3.6.1.9). Catalysed by NAD+ diphosphatase: BA177_02175; nucleoside triphosphate diphosphatase: BA177_08925.
* NAD+ => Nicotinamide D-ribonucleotide. NAD+ + H2O <=> AMP + Nicotinamide D-ribonucleotide (R00103, EC 3.6.1.22, 3.6.1.9). Catalysed by NAD+ diphosphatase: BA177_02175; nucleoside triphosphate diphosphatase: BA177_08925.
* Nicotinamide D-ribonucleotide <=> NAD+. ATP + Nicotinamide D-ribonucleotide <=> Diphosphate + NAD+ (R00137, EC 2.7.7.18). Catalysed by nicotinate-nucleotide adenylyltransferase: BA177_12970.
* NAD+ => NADP+. ATP + NAD+ <=> ADP + NADP+ (R00104, EC 2.7.1.23). Catalysed by NAD+ kinase: BA177_10210.
* NAD+ <=> NADP+. NADPH + NAD+ + H+ <=> NADP+ + NADH + H+ (R13176, EC 7.1.1.1). Catalysed by proton-translocating NAD(P)+ transhydrogenase subunit alpha: BA177_00560, BA177_00565; proton-translocating NAD(P)+ transhydrogenase subunit beta: BA177_00555.
* Nicotinamide D-ribonucleotide => Nicotinate D-ribonucleotide. Nicotinamide D-ribonucleotide + H2O <=> Nicotinate D-ribonucleotide + Ammonia (R02322, EC 3.5.1.42). Catalysed by nicotinamide-nucleotide amidase: BA177_13980.
* Nicotinamide D-ribonucleotide => Nicotinamide-beta-riboside. Nicotinamide D-ribonucleotide + H2O <=> Nicotinamide-beta-riboside + Orthophosphate (R02323, EC 3.1.3.5). Catalysed by 5'-nucleotidase: BA177_05150; 5'/3'-nucleotidase: BA177_07670; 5'-nucleotidase / UDP-sugar diphosphatase: BA177_15455.
* Nicotinamide-beta-riboside <=> Nicotinamide. Nicotinamide-beta-riboside + Orthophosphate <=> Nicotinamide + alpha-D-Ribose 1-phosphate (R02294, EC 2.4.2.1). Catalysed by purine-nucleoside phosphorylase: BA177_15430.

[Modules complete in this genome]
* NAD biosynthesis, aspartate => quinolinate => NAD (M00115)
